L-lysine degradation via saccharopine pathway in Neotamlana sedimentorum

Class: Amino-acid degradation. Proteins placed by automatic annotation (unreviewed entries).

Sub-pathway: glutaryl-CoA from L-lysine
Step 6 of 6: dihydrolipoyllysine-residue succinyltransferase (EC 2.3.1.61). Genes: PW52_10915 (A0A0D7W808)
  N(6)-[(R)-dihydrolipoyl]-L-lysyl-[protein] + succinyl-CoA = N(6)-[(R)-S(8)-succinyldihydrolipoyl]-L-lysyl-[protein] + CoA [RHEA:15213]
